A KEGG organism pathway
Organism: Apteryx mantelli mantelli (North Island brown kiwi) (Eukaryotes > Animals > Birds > Palaeognathae)
Genes are placed on KEGG's reference pathway by orthology. The organism may not use every step.

## Reaction sequence 1
(1) Lactosylceramide => GM3. CMP-N-acetylneuraminate + Lactosylceramide <=> CMP + GM3 (R05937, EC 2.4.3.9). Catalysed by lactosylceramide alpha-2,3-sialyltransferase (sialyltransferase 9): ST3GAL5 (106488111).
(2) GM3 => GD3. CMP-N-acetylneuraminate + GM3 <=> CMP + GD3 (R05940, EC 2.4.3.8). Catalysed by alpha-N-acetylneuraminate alpha-2,8-sialyltransferase (sialyltransferase 8A): ST8SIA1 (106488295).
(3) GD3 => GT3. CMP-N-acetylneuraminate + GD3 <=> CMP + GT3 (R05947, EC 2.4.3.8). Catalysed by alpha-N-acetyl-neuraminate alpha-2,8-sialyltransferase (sialyltransferase 8E): ST8SIA5 (106495141); alpha-N-acetylneuraminate alpha-2,8-sialyltransferase (sialyltransferase 8A): ST8SIA1.

## Further reactions
Asialo-GM1 => GM1b. CMP-N-acetylneuraminate + Asialo-GM1 <=> CMP + GM1b (R05957, EC 2.4.3.2). Catalysed by beta-galactoside alpha-2,3-sialyltransferase (sialyltransferase 4A): ST3GAL1 (106496288); beta-galactoside alpha-2,3-sialyltransferase (sialyltransferase 4B): ST3GAL2 (106492726).
GM1b => GD1c. CMP-N-acetylneuraminate + GM1b <=> CMP + GD1c (R05958). Catalysed by alpha-N-acetyl-neuraminate alpha-2,8-sialyltransferase (sialyltransferase 8E): ST8SIA5.
GM1b => GD1a. CMP-N-acetylneuraminate + GM1b <=> CMP + GD1a (R05959, EC 2.4.3.7). Catalysed by N-acetylgalactosaminide alpha-2,6-sialyltransferase (sialyltransferase 7C): ST6GALNAC3 (106499457); N-acetylgalactosaminide alpha-2,6-sialyltransferase (sialyltransferase 7D): ST6GALNAC4 (106495296); N-acetylgalactosaminide alpha-2,6-sialyltransferase (sialyltransferase 7E): ST6GALNAC5 (106499452); N-acetylgalactosaminide alpha-2,6-sialyltransferase (sialyltransferase 7F): ST6GALNAC6 (106495508).
GM1 => GD1a. CMP-N-acetylneuraminate + GM1 <=> CMP + GD1a (R05942, EC 2.4.3.2). Catalysed by beta-galactoside alpha-2,3-sialyltransferase (sialyltransferase 4A): ST3GAL1; beta-galactoside alpha-2,3-sialyltransferase (sialyltransferase 4B): ST3GAL2.
GD1a => GT1a. CMP-N-acetylneuraminate + GD1a <=> CMP + GT1a (R05943, EC 2.4.3.-). Catalysed by alpha-N-acetyl-neuraminate alpha-2,8-sialyltransferase (sialyltransferase 8E): ST8SIA5.
GD1a => GT1aalpha. CMP-N-acetylneuraminate + GD1a <=> CMP + GT1aalpha (R05945). Catalysed by N-acetylgalactosaminide alpha-2,6-sialyltransferase (sialyltransferase 7F): ST6GALNAC6.
GM1 => GM2. GM1 + H2O <=> GM2 + D-Galactose (R06010, EC 3.2.1.23). Catalysed by beta-galactosidase: GLB1 (106488991).
GM2 => GM3. GM2 + H2O <=> GM3 + N-Acetyl-D-galactosamine (R06004, EC 3.2.1.52). Catalysed by hexosaminidase: HEXA (106486111), 106496006.
GD1b => GT1b. CMP-N-acetylneuraminate + GD1b <=> CMP + GT1b (R05949, EC 2.4.3.2). Catalysed by beta-galactoside alpha-2,3-sialyltransferase (sialyltransferase 4A): ST3GAL1; beta-galactoside alpha-2,3-sialyltransferase (sialyltransferase 4B): ST3GAL2.
GT1b => GQ1b. CMP-N-acetylneuraminate + GT1b <=> CMP + GQ1b (R05950, EC 2.4.99.-). Catalysed by alpha-N-acetyl-neuraminate alpha-2,8-sialyltransferase (sialyltransferase 8E): ST8SIA5.
GT1b => GQ1balpha. CMP-N-acetylneuraminate + GT1b <=> CMP + GQ1balpha (R05951). Catalysed by N-acetylgalactosaminide alpha-2,6-sialyltransferase (sialyltransferase 7F): ST6GALNAC6.

## Other genes on the map
SLC33A1 (106497076): solute carrier family 33 member 1 [K03372; EC 2.3.1.-]

The pathway described above: Glycosphingolipid biosynthesis - ganglio series - Apteryx mantelli mantelli (North Island brown kiwi)
KEGG pathway aam00604
Class: Metabolism > Glycan biosynthesis and metabolism

## Modules complete in this genome
Glycosphingolipid biosynthesis, ganglio series, LacCer => GT3 (M00069)
